A KEGG organism pathway
Organism: Mugil cephalus (flathead mullet) (Eukaryotes > Animals > Fishes > other Teleostei)
The steps and any description are KEGG's general ones. This genome's genes are matched to them by orthology.

Interactions and regulation (reference wiring, genes placed by orthology):
  Key: -> activation, -| inhibition, => induced expression, =| repressed expression, --- binding, -+- dissociation, ..> indirect effect, -/- lost interaction, ... state change.
  col1a1a group (col1a1a, col1a2, col1a1b, col2a1b, col2a1a, col4a5, col4a6, col4a3, col4a4, col4a2, col4a1, col6a2, col6a1, col6a3, col9a3, col9a1a, col9a1b, col9a2, 125010227 [COL4A], 125010651 [COL4A], 125016815 [COL6A], 125017096 [COL6A], 125017546 [COL6A], 125019641 [COL9A]) -> the complex of itgb1a/125010703 [ITGB1]/125010704 [ITGB1] + itga1
  lamc1 group (lamc1, lamb1b, lamb1a, lama1, lama2, lama5, lama4, lamb2l, lamb2, lamb4, lamc2, lamc3, 125010405 [LAMA3_5], 125006068 [LAMB3]) -> the complex of itgb1a/125010703 [ITGB1]/125010704 [ITGB1] + itga1
  col1a1a group -> the complex of itga2.2 + itgb1a/125010703 [ITGB1]/125010704 [ITGB1]
  lamc1 group -> the complex of itga2.2 + itgb1a/125010703 [ITGB1]/125010704 [ITGB1]
  fn1b/fn1a -> the complex of itga8 + itgb1a/125010703 [ITGB1]/125010704 [ITGB1]
  vtna/vtnb -> the complex of itga8 + itgb1a/125010703 [ITGB1]/125010704 [ITGB1]
  tnca group (tnca, tnr, tnn, tncb, tnxba) -> the complex of itga8 + itgb1a/125010703 [ITGB1]/125010704 [ITGB1]
  the complex of npnta + frem1a group (frem1a, frem1b, frem2b, frem2a) + fras1 -> the complex of itga8 + itgb1a/125010703 [ITGB1]/125010704 [ITGB1]
  vtna/vtnb -> the complex of itgav + itgb3a/125022881 [ITGB3]
  fn1b/fn1a -> the complex of itgav + itgb3a/125022881 [ITGB3]
  vwf -> the complex of itgav + itgb3a/125022881 [ITGB3]
  col1a1a group -> cd44b
  cd44b is linked to Hyaluronic acid via Hyaluronic acid
  fn1b/fn1a -> cd44b
  lamc1 group -> cd44b
  col1a1a group -> sdc4
  fn1b/fn1a -> sdc4
  chad -> the complex of itga2.2 + itgb1a/125010703 [ITGB1]/125010704 [ITGB1]
  lamc1 group -> the complex of itga3b/124998196 [ITGA3] + itgb1a/125010703 [ITGB1]/125010704 [ITGB1]
  reln -> the complex of itga3b/124998196 [ITGA3] + itgb1a/125010703 [ITGB1]/125010704 [ITGB1]
  thbs1b group (thbs1b, thbs4b, thbs4a, thbs3a, thbs2a, 125023273 [THBS1], 125009331 [THBS2S], 125022322 [THBS2S]) -> the complex of itga3b/124998196 [ITGA3] + itgb1a/125010703 [ITGB1]/125010704 [ITGB1]
  col1a1a group -> the complex of itga3b/124998196 [ITGA3] + itgb1a/125010703 [ITGB1]/125010704 [ITGB1]
  tnca group -> the complex of itga9 + itgb1a/125010703 [ITGB1]/125010704 [ITGB1]
  col1a1a group -> the complex of itga9 + itgb1a/125010703 [ITGB1]/125010704 [ITGB1]
  lamc1 group -> the complex of itga9 + itgb1a/125010703 [ITGB1]/125010704 [ITGB1]
  tnca group -> the complex of itgav + itgb3a/125022881 [ITGB3]
  thbs1b group -> the complex of itgav + itgb3a/125022881 [ITGB3]
  vtna/vtnb -> the complex of itga2b + itgb3a/125022881 [ITGB3]
  fn1b/fn1a -> the complex of itga2b + itgb3a/125022881 [ITGB3]
  vwf -> the complex of itga2b + itgb3a/125022881 [ITGB3]
  thbs1b group -> the complex of itga2b + itgb3a/125022881 [ITGB3]
  thbs1b group -> sdc4
  tnca group -> sdc4
  lamc1 group -> sv2ba group (sv2ba, sv2ca, sv2, sv2a, 124997125 [SV2], 125015578 [SV2], 125019987 [SV2])
  fn1b/fn1a -> the complex of itga3b/124998196 [ITGA3] + itgb1a/125010703 [ITGB1]/125010704 [ITGB1]
  fn1b/fn1a -> the complex of itga4 + itgb1a/125010703 [ITGB1]/125010704 [ITGB1]
  col1a1a group -> the complex of itga10 + itgb1a/125010703 [ITGB1]/125010704 [ITGB1]
  col1a1a group -> the complex of itga11a/125015031 [ITGA11] + itgb1a/125010703 [ITGB1]/125010704 [ITGB1]
  fn1b/fn1a -> the complex of itgav + itgb1a/125010703 [ITGB1]/125010704 [ITGB1]
  vtna/vtnb -> the complex of itgav + itgb5
  fn1b/fn1a -> the complex of itgb6 + itgav
  thbs1b group -> cd36
  vwf -> the complex of gp9 + gp1bb + 125008972 [GP5]
  fn1b/fn1a -> the complex of itga5/125006891 [ITGA5] + itgb1a/125010703 [ITGB1]/125010704 [ITGB1]
  lamc1 group -> the complex of itga6a/125010593 [ITGA6] + itgb1a/125010703 [ITGB1]/125010704 [ITGB1]
  vtna/vtnb -> the complex of itgav + itgb1a/125010703 [ITGB1]/125010704 [ITGB1]
  tnca group -> the complex of itgb6 + itgav
  col1a1a group -> the complex of itgb8 + itgav
  fn1b/fn1a -> the complex of itgb8 + itgav
  lamc1 group -> the complex of itgb8 + itgav
  lamc1 group -> dag1/125017343 [DAG1]
  agrn -> dag1/125017343 [DAG1]
  hspg2 -> dag1/125017343 [DAG1]
  lamc1 group -> the complex of itga7 + itgb1a/125010703 [ITGB1]/125010704 [ITGB1]
  fn1b/fn1a -> itga4
  vtna/vtnb -> the complex of itgb8 + itgav
  lamc1 group -> the complex of itgb4 + itga6a/125010593 [ITGA6]
  hmmr is linked to Hyaluronic acid via Hyaluronic acid

Genes:
  lama1 (124995489): laminin subunit alpha-1 [K05637]
  itgb1a (124995595): integrin beta-1a isoform X1 [K05719]
  hspg2 (124995713): basement membrane-specific heparan sulfate proteoglycan core protein isoform X1 [K06255]
  col9a3 (124996006): collagen alpha-3(IX) chain [K08131]
  frem1a (124996263): FRAS1-related extracellular matrix protein 1a isoform X1 [K23380]
  thbs4b (124996477): thrombospondin-4-B [K04659]
  itga1 (124996736): integrin alpha-1 [K06480]
  tnca (124996788): tenascin isoform X1 [K06252]
  lamc3 (124997088): laminin subunit gamma-3 [K06247]
  124997125: synaptic vesicle glycoprotein 2C-like [K06258]
  itgb3a (124997320): integrin beta-3a [K06493]
  col1a1a (124998126): collagen, type I, alpha 1a isoform X1 [K06236]
  124998196: integrin alpha-3-like isoform X1 [K06482]
  itga2b (124998258): integrin alpha-IIb [K06476]
  lama2 (124998813): laminin subunit alpha-2 isoform X1 [K05637]
  thbs1b (124999037): thrombospondin-1 isoform X1 [K16857]
  lama4 (124999255): laminin subunit alpha-4 [K06241]
  gp9 (124999602): glycoprotein IX (platelet) [K06263]
  cd36 (124999994): platelet glycoprotein 4 [K06259]
  lamb1b (125000266): laminin subunit beta-1b [K05636]
  col9a1a (125003733): collagen, type IX, alpha 1a [K08131]
  npnta (125004443): nephronectin a isoform X1 [K06824]
  fn1b (125005127): fibronectin 1b isoform X1 [K05717]
  itgb6 (125005336): integrin beta-6 [K06589]
  itga5 (125005425): integrin alpha-5 [K06484]
  sv2ba (125005933): synaptic vesicle glycoprotein 2Ba [K06258]
  itga11a (125005935): integrin alpha-11a isoform X1 [K06587]
  125006068: laminin, beta 3 [K06244]
  col2a1b (125006238): collagen, type II, alpha 1b isoform X1 [K19719]
  dag1 (125006439): dystroglycan [K06265]
  sdc4 (125006490): syndecan-4 [K16338]
  col4a5 (125006809): collagen alpha-5(IV) chain isoform X1 [K06237]
  125006891: integrin alpha-5-like [K06484]
  itga7 (125006892): integrin alpha-7 isoform X1 [K06583]
  hmmr (125008715): hyaluronan mediated motility receptor [K06267]
  frem1b (125008798): FRAS1-related extracellular matrix protein 1B [K23380]
  125008972: platelet glycoprotein V [K06260]
  125009331: cartilage oligomeric matrix protein [K04659]
  125010227: collagen alpha-5(IV) chain-like [K06237]
  125010405: laminin, alpha 3/5 [K06240]
  col6a2 (125010479): collagen alpha-2(VI) chain isoform X1 [K06238]
  125010593: integrin alpha-6-like isoform X1 [K06485]
  125010651: collagen alpha-4(IV) chain-like [K06237]
  125010703: integrin beta-1-like isoform X1 [K05719]
  125010704: integrin beta-1-like [K05719]
  col4a6 (125010730): collagen alpha-6(IV) chain isoform X1 [K06237]
  lamc1 (125010883): laminin subunit gamma-1 [K05635]
  lamc2 (125010892): laminin subunit gamma-2 [K06246]
  tnr (125011170): tenascin-R isoform X1 [K06252]
  tnn (125011177): tenascin-N isoform X1 [K06252]
  col6a1 (125011331): collagen alpha-1(VI) chain [K06238]
  thbs4a (125011901): thrombospondin-4a [K04659]
  tncb (125012107): tenascin isoform X1 [K06252]
  itga2.2 (125012108): integrin alpha-2 [K06481]
  fras1 (125012617): extracellular matrix protein FRAS1 isoform X1 [K23379]
  sv2ca (125012660): synaptic vesicle glycoprotein 2Ca [K06258]
  gp1bb (125012671): platelet glycoprotein Ib beta chain [K06262]
  col4a3 (125012970): collagen alpha-5(IV) chain [K06237]
  frem2b (125013075): FRAS1-related extracellular matrix protein 2B [K23380]
  vtna (125013711): vitronectin A [K06251]
  col4a4 (125014171): collagen alpha-4(IV) chain [K06237]
  sv2 (125014570): synaptic vesicle glycoprotein 2C [K06258]
  reln (125014766): reelin isoform X1 [K06249; EC 3.4.21.-]
  125015031: integrin alpha-11-like isoform X1 [K06587]
  vwf (125015133): von Willebrand factor [K03900]
  col2a1a (125015157): collagen, type II, alpha 1a isoform X1 [K19719]
  cd44b (125015194): CD44 antigen [K06256]
  lamb1a (125015324): laminin subunit beta-1a [K05636]
  lamb4 (125015539): laminin subunit beta-4 isoform X1 [K06245]
  125015578: synaptic vesicle glycoprotein 2B-like [K06258]
  tnxba (125015808): tenascin [K06252]
  itga8 (125015947): integrin alpha-8 [K06584]
  sv2a (125016232): synaptic vesicle glycoprotein 2A [K06258]
  thbs3a (125016781): thrombospondin-3a [K04659]
  125016815: collagen alpha-6(VI) chain-like [K06238]
  agrn (125016914): agrin isoform X1 [K06254]
  itga10 (125017062): integrin alpha-10 [K06586]
  125017096: LOW QUALITY PROTEIN: collagen alpha-6(VI) chain-like [K06238]
  125017343: dystroglycan 1 [K06265]
  itgav (125017427): integrin alpha-V [K06487]
  itgb5 (125017432): integrin beta-5 [K06588]
  itga4 (125017544): integrin alpha-4 [K06483]
  125017546: collagen alpha-2(VI) chain-like [K06238]
  fn1a (125017564): fibronectin 1a [K05717]
  col4a2 (125017569): collagen alpha-2(IV) chain isoform X1 [K06237]
  col4a1 (125017570): collagen alpha-1(IV) chain [K06237]
  col6a3 (125018021): LOW QUALITY PROTEIN: collagen alpha-3(VI) chain [K06238]
  itga6a (125018242): integrin alpha-6 isoform X1 [K06485]
  col9a1b (125018829): collagen, type IX, alpha 1b [K08131]
  lamb2l (125018901): laminin subunit beta-2 isoform X1 [K06243]
  lamb2 (125018917): laminin subunit beta-2 isoform X1 [K06243]
  thbs2a (125018974): thrombospondin-2 isoform X1 [K04659]
  itga9 (125019018): integrin alpha-9 [K06585]
  125019641: collagen type IX alpha [K08131]
  125019987: synaptic vesicle glycoprotein 2A-like [K06258]
  col1a2 (125020056): collagen alpha-2(I) chain isoform X1 [K06236]
  col9a2 (125020069): collagen alpha-2(IX) chain [K08131]
  itgb8 (125020401): integrin beta-8 [K06591]
  lama5 (125021100): laminin subunit alpha-5 isoform X1 [K06240]
  vtnb (125021727): vitronectin B [K06251]
  frem2a (125021776): FRAS1-related extracellular matrix protein 2a isoform X1 [K23380]
  itga3b (125022267): integrin alpha-3b isoform X1 [K06482]
  125022322: thrombospondin-2-like isoform X1 [K04659]
  itgb4 (125022542): integrin beta-4 isoform X1 [K06525]
  chad (125022560): chondroadherin [K06248]
  125022881: integrin beta-3-like [K06493]
  col1a1b (125023025): collagen, type I, alpha 1b [K06236]
  125023273: thrombospondin 1 [K16857]

Compounds on the reference map, across all species:
Hyaluronic acid

Name of this pathway: ECM-receptor interaction - Mugil cephalus (flathead mullet)
KEGG pathway mcep04512
Class: Environmental Information Processing > Signaling molecules and interaction

The extracellular matrix (ECM) consists of a complex mixture of structural and functional macromolecules and serves an important role in tissue and organ morphogenesis and in the maintenance of cell and tissue structure and function. Specific interactions between cells and the ECM are mediated by transmembrane molecules, mainly integrins and perhaps also proteoglycans, CD36, or other cell-surface-associated components. These interactions lead to a direct or indirect control of cellular activities such as adhesion, migration, differentiation, proliferation, and apoptosis. In addition, integrins function as mechanoreceptors and provide a force-transmitting physical link between the ECM and the cytoskeleton. Integrins are a family of glycosylated, heterodimeric transmembrane adhesion receptors that consist of noncovalently bound alpha- and beta-subunits.

Related pathways:
  Focal adhesion
